A KEGG organism pathway
Organism: Pontibacter korlensis (Prokaryotes > Bacteria > Bacteroidota > Pontibacter)
Derived from the reference map by orthology, which does not show that the pathway is active here.

[Reaction sequence 1 (genes listed for only part of it)]
(1) L-Glutamate => N-Acetyl-L-glutamate. Reaction R00259. No gene is listed for this step.
(2) N-Acetyl-L-glutamate => N-Acetyl-L-glutamate 5-phosphate. ATP + N-Acetyl-L-glutamate <=> ADP + N-Acetyl-L-glutamate 5-phosphate (R02649, EC 2.7.2.8). Catalysed by acetylglutamate kinase: PKOR_17820.
(3) N-Acetyl-L-glutamate 5-phosphate => N-Acetyl-L-glutamate 5-semialdehyde. N-Acetyl-L-glutamate 5-semialdehyde + Orthophosphate + NADP+ <=> N-Acetyl-L-glutamate 5-phosphate + NADPH + H+ (R03443, EC 1.2.1.38). Catalysed by N-acetyl-gamma-glutamyl-phosphate reductase: PKOR_17805.
(4) N-Acetyl-L-glutamate 5-semialdehyde => N-Acetylornithine. N-Acetylornithine + 2-Oxoglutarate <=> N-Acetyl-L-glutamate 5-semialdehyde + L-Glutamate (R02283, EC 2.6.1.11). Catalysed by acetylornithine/N-succinyldiaminopimelate aminotransferase: PKOR_17810.
(5) N-Acetylornithine + Carbamoyl phosphate => N-Acetyl-L-citrulline. Reaction R07245. No gene is listed for this step.
(6) N-Acetyl-L-citrulline => L-Citrulline. N-Acetyl-L-citrulline + H2O <=> Acetate + L-Citrulline (R09107, EC 3.5.1.16). Catalysed by acetylornithine deacetylase: PKOR_17830.
(7) L-Citrulline + L-Aspartate => N-(L-Arginino)succinate. ATP + L-Citrulline + L-Aspartate <=> AMP + Diphosphate + N-(L-Arginino)succinate (R01954, EC 6.3.4.5). Catalysed by argininosuccinate synthase: PKOR_17800.
(8) N-(L-Arginino)succinate => L-Arginine + Fumarate. N-(L-Arginino)succinate <=> Fumarate + L-Arginine (R01086, EC 4.3.2.1). Catalysed by argininosuccinate lyase: PKOR_17835.

[Reaction sequence 2 (genes listed for only part of it)]
(1) Ammonia => L-Glutamine. ATP + L-Glutamate + Ammonia <=> ADP + Orthophosphate + L-Glutamine (R00253, EC 6.3.1.2). Catalysed by glutamine synthetase: PKOR_18675.
(2) L-Glutamine => Carbamoyl phosphate. 2 ATP + L-Glutamine + HCO3- + H2O <=> 2 ADP + Orthophosphate + L-Glutamate + Carbamoyl phosphate (R00575, EC 6.3.5.5). Catalysed by carbamoyl-phosphate synthase large subunit: PKOR_04695; carbamoyl-phosphate synthase small subunit: PKOR_08610.
(3) Carbamoyl phosphate => L-Citrulline. Reaction R01398. No gene is listed for this step.
(4) L-Citrulline => N-(L-Arginino)succinate. Reaction R01954 (PKOR_17800), as in step 7 of reaction sequence 1.
(5) N-(L-Arginino)succinate => L-Arginine. Reaction R01086 (PKOR_17835), as in step 8 of reaction sequence 1.
(6) L-Arginine => CO2 + Ammonia. Reaction R13308. No gene is listed for this step.

[Further reactions]
* N-Acetylornithine => L-Ornithine. N-Acetylornithine + H2O <=> Acetate + L-Ornithine (R00669, EC 3.5.1.16). Catalysed by acetylornithine deacetylase: PKOR_17830.
* L-Glutamate <=> Ammonia. L-Glutamate + NAD+ + H2O <=> 2-Oxoglutarate + Ammonia + NADH + H+ (R00243, EC 1.4.1.3). Catalysed by glutamate dehydrogenase (NAD(P)+): PKOR_06940, PKOR_17540.
* L-Glutamate <=> Ammonia. L-Glutamate + NADP+ + H2O <=> 2-Oxoglutarate + Ammonia + NADPH + H+ (R00248, EC 1.4.1.3). Catalysed by glutamate dehydrogenase (NAD(P)+): PKOR_06940, PKOR_17540.
* L-Glutamine => Ammonia. L-Glutamine + H2O <=> L-Glutamate + Ammonia (R00256, EC 6.3.5.5). Catalysed by carbamoyl-phosphate synthase large subunit: PKOR_04695; carbamoyl-phosphate synthase small subunit: PKOR_08610.
* 2-Oxoglutarate => L-Glutamate. L-Alanine + 2-Oxoglutarate <=> Pyruvate + L-Glutamate (R00258, EC 2.6.1.2). Catalysed by alanine-synthesizing transaminase: PKOR_18005.
* 2-Oxoglutarate => L-Glutamate. L-Aspartate + 2-Oxoglutarate <=> Oxaloacetate + L-Glutamate (R00355, EC 2.6.1.1). Catalysed by aspartate aminotransferase: PKOR_05390, PKOR_10815, PKOR_17695.

[Compounds on the reference map, across all species]
CO2; Ammonia; L-Glutamate; 2-Oxoglutarate; L-Aspartate; L-Arginine; L-Glutamine; L-Ornithine; Urea; Fumarate; Carbamoyl phosphate; L-Citrulline; N-Acetylornithine; N-Acetyl-L-glutamate; Urea-1-carboxylate; N-Acetyl-L-glutamate 5-semialdehyde; N-(L-Arginino)succinate; N-Acetyl-L-glutamate 5-phosphate; N-Acetyl-L-citrulline; LysW-L-glutamate; LysW-L-glutamyl 5-phosphate; LysW-L-glutamate 5-semialdehyde; LysW-L-ornithine

The pathway described above: Arginine biosynthesis - Pontibacter korlensis
KEGG pathway pko00220
Class: Metabolism > Amino acid metabolism

[Related pathways]
* Citrate cycle (TCA cycle); Pyrimidine metabolism; Alanine, aspartate and glutamate metabolism; Arginine and proline metabolism; D-Amino acid metabolism; Nitrogen metabolism
